Organism: Chenopodium quinoa
Source: MapMan bin assignment (MapMan store resource 546)

Genes assigned to this bin (2):
- aur62031682-ra
- aur62032565-ra

MapMan bin: RNA biosynthesis > RNA polymerase II-dependent transcription > transcription initiation > TATA box-binding protein (TBP) regulation > NC2 regulator heterodimer > component alpha
Identifier: 15.3.3.6.1.1
Parent bin: RNA biosynthesis > RNA polymerase II-dependent transcription > transcription initiation > TATA box-binding protein (TBP) regulation > NC2 regulator heterodimer
